ethylene glycol degradation

Organism: Oryza sativa japonica Nipponbare
Source: RiceCyc 3.0 (computationally predicted pathway/genome database)

Identifier: PWY0-1280
Pathway class: Alcohols
Linked pathways: glycolate -> glycolate and glyoxylate degradation I
Expected taxonomic range: Proteobacteria
Evidence: computational

Reactions in order:
1. NAD+ + ethylene glycol => glycolaldehyde + NADH (EC 1.1.1.77; GLYCOLALDREDUCT-RXN)
   no enzyme is linked to this step in the database
2. H2O + NAD+ + glycolaldehyde => NADH + glycolate (EC 1.2.1.21; GLYCOLALD-DEHYDROG-RXN)
   enzyme: aldehyde dehydrogenase family 7 member A1, putative, expressed, encoded by LOC_Os09g26880.1 (LOC_OS09G26880.1)
   enzyme: aldehyde dehydrogenase, encoded by LOC_Os07g48920.1 (LOC_OS07G48920.1), LOC_Os06g39230.1 (LOC_OS06G39230.1), LOC_Os06g15990.1 (LOC_OS06G15990.1), LOC_Os05g45960.1 (LOC_OS05G45960.1), LOC_Os02g49720.1 (LOC_OS02G49720.1), LOC_Os02g07760.1 (LOC_OS02G07760.1), LOC_Os01g40870.1 (LOC_OS01G40870.1), LOC_Os01g40860.1 (LOC_OS01G40860.1)

Genes (9): LOC_Os09g26880.1, LOC_Os07g48920.1, LOC_Os06g39230.1, LOC_Os06g15990.1, LOC_Os05g45960.1, LOC_Os02g49720.1, LOC_Os02g07760.1, LOC_Os01g40870.1, LOC_Os01g40860.1
